16bestgem Ascophyllum nodosum MALE: glycerol degradation to butanol
Organism: Ascophyllum nodosum
6 reactions and 36 genes.

1. 2-Phospho-D-glycerate hydro-lyase
   2-phospho-D-glycerate ⇌ phosphoenolpyruvate + H2O  (cytosol)
   Genes: (A_nodosum_M_contig127_25_1) or (A_nodosum_M_contig704_21_3) or (A_nodosum_M_contig89_28_2) or (A_nodosum_M_contig1783_6_1)

2. ATP:pyruvate O2-phosphotransferase
   H+ + phosphoenolpyruvate + ADP → pyruvate + ATP  (cytosol)
   Genes: (A_nodosum_M_contig308_41_1) or (A_nodosum_M_contig127_23_2) or (A_nodosum_M_contig226_65_1) or (A_nodosum_M_contig413_31_2) or (A_nodosum_M_contig2186_15_1)

3. 2-Phospho-D-glycerate 2,3-phosphomutase
   2-phospho-D-glycerate ⇌ 3-phospho-D-glycerate  (cytosol)
   Genes: (A_nodosum_M_contig3060_6_2) or (A_nodosum_M_contig1258_8_1) or (A_nodosum_M_contig127_98_1) or (A_nodosum_M_contig2118_7_1) or (A_nodosum_M_contig69_35_1) or (A_nodosum_M_contig96_65_1) or (A_nodosum_M_contig188_20_1) or (A_nodosum_M_contig2495_5_2) or (A_nodosum_M_contig2005_19_1) or (A_nodosum_M_contig2846_13_2)

4. ATP:3-phospho-D-glycerate 1-phosphotransferase
   3-phospho-D-glycerate + ATP ⇌ 3-phospho-D-glyceroyl phosphate + ADP  (cytosol)
   Genes: (A_nodosum_M_contig1447_5_2 and A_nodosum_M_contig4_131_1) or (A_nodosum_M_contig171_50_2) or (A_nodosum_M_contig174_40_1) or (A_nodosum_M_contig1447_5_2) or (A_nodosum_M_contig83_39_6) or (A_nodosum_M_contig4_131_1) or (A_nodosum_M_contig345_20_3) or (A_nodosum_M_contig15_150_1) or (A_nodosum_M_contig3_179_1) or (A_nodosum_M_contig883_23_1 and A_nodosum_M_contig171_50_2)

5. D-Glyceraldehyde-3-phosphate:NAD+ oxidoreductase(phosphorylating)
   D-glyceraldehyde 3-phosphate + phosphate + NAD+ ⇌ H+ + 3-phospho-D-glyceroyl phosphate + NADH  (cytosol)
   Genes: (A_nodosum_M_contig1945_1_2) or (A_nodosum_M_contig1022_20_3) or (A_nodosum_M_contig1310_14_2) or (A_nodosum_M_contig2817_4_1) or (A_nodosum_M_contig719_15_1) or (A_nodosum_M_contig1241_1_1) or (A_nodosum_M_contig2817_4_1 and A_nodosum_M_contig1022_20_3) or (A_nodosum_M_contig1235_12_1)

6. D-Glyceraldehyde-3-phosphate ketol-isomerase
   D-glyceraldehyde 3-phosphate ⇌ glycerone phosphate  (cytosol)
   Genes: (A_nodosum_M_contig2817_4_1) or (A_nodosum_M_contig72_52_1) or (A_nodosum_M_contig1235_12_1) or (A_nodosum_M_contig171_50_2)

Genes: A_nodosum_M_contig127_25_1, A_nodosum_M_contig704_21_3, A_nodosum_M_contig89_28_2, A_nodosum_M_contig1783_6_1, A_nodosum_M_contig3060_6_2, A_nodosum_M_contig1258_8_1, A_nodosum_M_contig127_98_1, A_nodosum_M_contig2118_7_1, A_nodosum_M_contig69_35_1, A_nodosum_M_contig96_65_1, A_nodosum_M_contig188_20_1, A_nodosum_M_contig2495_5_2, A_nodosum_M_contig2005_19_1, A_nodosum_M_contig2846_13_2, A_nodosum_M_contig1945_1_2, A_nodosum_M_contig1022_20_3, A_nodosum_M_contig1310_14_2, A_nodosum_M_contig2817_4_1, A_nodosum_M_contig719_15_1, A_nodosum_M_contig1241_1_1, A_nodosum_M_contig1235_12_1, A_nodosum_M_contig308_41_1, A_nodosum_M_contig127_23_2, A_nodosum_M_contig226_65_1, A_nodosum_M_contig413_31_2, A_nodosum_M_contig2186_15_1, A_nodosum_M_contig1447_5_2, A_nodosum_M_contig4_131_1, A_nodosum_M_contig171_50_2, A_nodosum_M_contig174_40_1, A_nodosum_M_contig83_39_6, A_nodosum_M_contig345_20_3, A_nodosum_M_contig15_150_1, A_nodosum_M_contig3_179_1, A_nodosum_M_contig883_23_1, A_nodosum_M_contig72_52_1